Transport, Outer Membrane Porin in Fructobacillus ficulneus JCM 12225
Subsystem of EMBL GEMs Fructobacillus ficulneus JCM 12225, a genome-scale metabolic model of Fructobacillus ficulneus JCM 12225. It holds 27 reactions.
The model file names no subsystems; reactions are grouped by the subsystem or pathway that their identifiers have in BiGG, VMH, KEGG or MetaCyc, so a group may be only a fragment of its pathway.

- 2',3'-Cyclic AMP [extracellular space] <=> 2',3'-Cyclic AMP [periplasm]. 23cAMP transport via diffusion (extracellular to periplasm), no gene assigned.
- 2',3'-Cyclic CMP [extracellular space] <=> 2',3'-Cyclic CMP [periplasm]. 23cCMP transport via diffusion (extracellular to periplasm), no gene assigned.
- L-alanine-D-glutamate-meso-2,6-diaminoheptanedioate [extracellular space] <=> L-alanine-D-glutamate-meso-2,6-diaminoheptanedioate [periplasm]. LalaDgluMdap (tripeptide) transport via diffusion (extracellular to periplasm), no gene assigned.
- L-alanine-D-glutamate-meso-2,6-diaminoheptanedioate-D-alanine [extracellular space] <=> L-alanine-D-glutamate-meso-2,6-diaminoheptanedioate-D-alanine [periplasm]. LalaDgluMdapDala (pentapeptide) transport via diffusion (extracellular to periplasm), no gene assigned.
- Adenine [extracellular space] <=> Adenine [periplasm]. Adenine transport via diffusion (extracellular to periplasm), no gene assigned.
- L-Alanine [extracellular space] <=> L-Alanine [periplasm]. L-alanine transport via diffusion (extracellular to periplasm), no gene assigned.
- N-Acetyl-D-glucosamine(anhydrous)N-Acetylmuramic acid [extracellular space] <=> N-Acetyl-D-glucosamine(anhydrous)N-Acetylmuramic acid [periplasm]. GlcNAc-anhMurNAc transport via diffusion (extracellular to periplasm), no gene assigned.
- L-Arginine [extracellular space] <=> L-Arginine [periplasm]. L-arginine transport via diffusion (extracellular to periplasm), no gene assigned.
- L-Ascorbate [extracellular space] <=> L-Ascorbate [periplasm]. L-ascorbate transport via diffusion (extracellular to periplasm), no gene assigned.
- Beta-Alanine [extracellular space] <=> Beta-Alanine [periplasm]. Beta-alanine transport via diffusion (extracellular to periplasm), no gene assigned.
- Chloride [extracellular space] <=> Chloride [periplasm]. Chloride (Cl-1) transport via diffusion (extracellular to periplasm), no gene assigned.
- Cu2+ [extracellular space] <=> Cu2+ [periplasm]. Copper (Cu+2) transport via diffusion (extracellular to periplasm), no gene assigned.
- D-Serine [extracellular space] <=> D-Serine [periplasm]. D-serine transport via diffusion (extracellular to periplasm), no gene assigned.
- Formaldehyde [extracellular space] <=> Formaldehyde [periplasm]. Formaldehyde transport via diffusion (extracellular to periplasm), no gene assigned.
- Fe2+ [extracellular space] <=> Fe2+ [periplasm]. Iron (II) transport via diffusion (extracellular to periplasm), no gene assigned.
- Sn-Glycero-3-phosphoethanolamine [extracellular space] <=> Sn-Glycero-3-phosphoethanolamine [periplasm]. Glycero-3-phosphoethanolamine transport via diffusion (extracellular to periplasm), no gene assigned.
- D-Glucose [extracellular space] <=> D-Glucose [periplasm]. Glucose transport via diffusion (extracellular to periplasm), no gene assigned.
- Glycine [extracellular space] <=> Glycine [periplasm]. Glycine transport via diffusion (extracellular to periplasm), no gene assigned.
- H2O [extracellular space] <=> H2O [periplasm]. H2O transport via diffusion (extracellular to periplasm), spontaneous (no gene).
- L-Histidine [extracellular space] <=> L-Histidine [periplasm]. L-histidine transport via diffusion (extracellular to periplasm), no gene assigned.
- Potassium [extracellular space] <=> Potassium [periplasm]. Potassium transport via diffusion (extracellular to periplasm), no gene assigned.
- L-Lysine [extracellular space] <=> L-Lysine [periplasm]. L-lysine transport via diffusion (extracellular to periplasm), no gene assigned.
- S-Methyl-L-methionine [extracellular space] <=> S-Methyl-L-methionine [periplasm]. S-methyl-L-methionine transport via diffusion (extracellular to periplasm), no gene assigned.
- Ammonium [extracellular space] <=> Ammonium [periplasm]. Ammonia transport via diffusion (extracellular to periplasm), spontaneous (no gene).
- Nickel [extracellular space] <=> Nickel [periplasm]. Nickel transport via diffusion (extracellular to periplasm), no gene assigned.
- Nitrite [extracellular space] <=> Nitrite [periplasm]. Nitrite transport via diffusion (extracellular to periplasm), no gene assigned.
- Quinate [extracellular space] <=> Quinate [periplasm]. Quinate transport via diffusion (extracellular to periplasm), no gene assigned.